Butanoate metabolism in unclassified Flavonifractor (metagenomic species pangenome msp_1310)
Subsystem of Gut microbiome atlas model msp_1310, a genome-scale metabolic model of unclassified Flavonifractor (metagenomic species pangenome msp_1310). It holds 8 reactions.
The model file names no subsystems; reactions are grouped by the subsystem or pathway that their identifiers have in BiGG, VMH, KEGG or MetaCyc, so a group may be only a fragment of its pathway.

- NAD + CoA + Butanal -> NADH + H+ + Butyryl-CoA in the cytosol. butyraldehyde:NAD+ oxidoreductase (CoA-acetylating) (EC 1.2.1.10, 1.2.1.57), no gene assigned.
- Phosphate + H+ + Butyryl-CoA <-> CoA + Butanoylphosphate in the cytosol. Butanoyl-CoA:orthophosphate butanoyltransferase (EC 2.3.1.19), no gene assigned.
- ADP + Butanoylphosphate -> ATP + H+ + Butyrate in the cytosol. ATP:butyrate 1-phosphotransferase (EC 2.7.2.7), no gene assigned.
- NADH + H+ + 4-Oxobutanoate -> NAD + 4-Hydroxybutanoate in the cytosol. 4-Hydroxybutanoate:NAD+ oxidoreductase (EC 1.1.1.61), no gene assigned.
- Acetyl-CoA + 4-Hydroxybutanoate <-> Acetate + 4-Hydroxybutyryl-CoA in the cytosol. acetyl-CoA: 4-hydroxybutanoate CoA transferase (EC 2.8.3.-), no gene assigned.
- 4-Hydroxybutyryl-CoA <-> H2O + 3-Butenoyl-CoA in the cytosol. 4-hydroxybutyryl-CoA dehydratase (EC 4.2.1.120), no gene assigned.
- 3-Butenoyl-CoA <-> Crotonyl-CoA in the cytosol. Vinylacetyl-CoA delta3-delta2-isomerase (EC 5.3.3.3), no gene assigned.
- NADH + H+ + DTYL -> NAD + ACTN in the cytosol. Acetoin:NAD+ oxidoreductase (EC 1.1.1.5, 1.1.1.4), no gene assigned.